peptidoglycan biosynthesis I (meso-diaminopimelate containing)

Organism: Ruegeria pomeroyi DSS-3
Source: RPOM246200Cyc 24.0 (computationally predicted pathway/genome database)

Steps:
[UDP-N-acetylmuramoyl-pentapeptide biosynthesis I (meso-diaminopimelate containing)]
1. UDP-N-acetyl-α-D-glucosamine + phosphoenolpyruvate => UDP-N-acetyl-α-D-glucosamine-enolpyruvate + phosphate (EC 2.5.1.7; UDPNACETYLGLUCOSAMENOLPYRTRANS-RXN)
   enzyme: UDP-N-acetylglucosamine 1-carboxyvinyltransferase, encoded by SPO_RS20525
2. H+ + NADPH + UDP-N-acetyl-α-D-glucosamine-enolpyruvate => NADP+ + UDP-N-acetyl-α-D-muramate (EC 1.3.1.98; UDPNACETYLMURAMATEDEHYDROG-RXN)
   enzyme: UDP-N-acetylenolpyruvoylglucosamine reductase, encoded by SPO_RS06090
3. L-alanine + UDP-N-acetyl-α-D-muramate + ATP => H+ + UDP-N-acetyl-α-D-muramoyl-L-alanine + phosphate + ADP (EC 6.3.2.8; UDP-NACMUR-ALA-LIG-RXN)
   enzyme: UDP-N-acetylmuramate--L-alanine ligase, encoded by SPO_RS06060
   enzyme: UDP-N-acetylmuramate--alanine ligase, encoded by SPO_RS06070
4. L-glutamate => D-glutamate (EC 5.1.1.3; GLUTRACE-RXN)
   enzyme: glutamate racemase, encoded by SPO_RS09530
5. UDP-N-acetyl-α-D-muramoyl-L-alanine + D-glutamate + ATP => H+ + UDP-N-acetyl-α-D-muramoyl-L-alanyl-D-glutamate + phosphate + ADP (EC 6.3.2.9; UDP-NACMURALA-GLU-LIG-RXN)
   enzyme: UDP-N-acetylmuramoyl-L-alanine--D-glutamate ligase, encoded by SPO_RS06015
   follows step 3
6. UDP-N-acetyl-α-D-muramoyl-L-alanyl-D-glutamate + meso-diaminopimelate + ATP => H+ + UDP-MurNAc-L-Ala-γ-D-Glu-meso-DAP + phosphate + ADP (EC 6.3.2.13; UDP-NACMURALGLDAPLIG-RXN)
   enzyme: UDP-N-acetylmuramoyl-L-alanyl-D-glutamate--2, 6-diaminopimelate ligase, encoded by SPO_RS05990
7. 2 D-alanine + ATP => H+ + D-alanyl-D-alanine + phosphate + ADP (EC 6.3.2.4; DALADALALIG-RXN)
   enzyme: D-alanine--D-alanine ligase, encoded by SPO_RS06095
8. UDP-MurNAc-L-Ala-γ-D-Glu-meso-DAP + D-alanyl-D-alanine + ATP => H+ + UDP-MurNAc-L-Ala-γ-D-Glu-meso-DAP-D-Ala-D-Ala + phosphate + ADP (EC 6.3.2.10; UDP-NACMURALGLDAPAALIG-RXN)
   enzyme: UDP-N-acetylmuramoyl-tripeptide--D-alanyl-D- alanine ligase, encoded by SPO_RS05995
   follows step 6
9. UDP-MurNAc-L-Ala-γ-D-Glu-meso-DAP-D-Ala-D-Ala + di-trans,octa-cis-undecaprenyl phosphate => undecaprenyldiphospho-N-acetylmuramoyl-L-alanyl-γ-D-glutamyl-meso-2,6-diaminopimeloyl-D-alanyl-D-alanine + UMP (EC 2.7.8.13; PHOSNACMURPENTATRANS-RXN)
   enzyme: phospho-N-acetylmuramoyl-pentapeptide- transferase, encoded by SPO_RS06000
10. undecaprenyldiphospho-N-acetylmuramoyl-L-alanyl-γ-D-glutamyl-meso-2,6-diaminopimeloyl-D-alanyl-D-alanine + UDP-N-acetyl-α-D-glucosamine => H+ + Und-PP-[β-D-GlcNAc-(1→4)]-MurNAc-L-Ala-γ-D-Glu-meso-DAP-D-Ala-D-Ala + UDP (EC 2.4.1.227; NACGLCTRANS-RXN)
   enzyme: undecaprenyldiphospho-muramoylpentapeptide beta-N- acetylglucosaminyltransferase, encoded by SPO_RS06055

Genes (11): SPO_RS20525, SPO_RS06090, SPO_RS06060, SPO_RS06070, SPO_RS09530, SPO_RS06015, SPO_RS05990, SPO_RS06095, SPO_RS05995, SPO_RS06000, SPO_RS06055

Identifier: PEPTIDOGLYCANSYN-PWY
Pathway class: Peptidoglycan Biosynthesis
Sub-pathways: UDP-N-acetylmuramoyl-pentapeptide biosynthesis I (meso-diaminopimelate containing)
Linked pathways: L-glutamate -> L-glutamate biosynthesis I; meso-diaminopimelate -> L-lysine biosynthesis I; di-trans,octa-cis-undecaprenyl phosphate -> di-trans,poly-cis-undecaprenyl phosphate biosynthesis; UDP-N-acetyl-α-D-glucosamine -> UDP-N-acetyl-D-glucosamine biosynthesis I
Evidence: computational
